MapMan bin: Multi-process regulation > RAM (Regulation of Ace2 and Morphogenesis) signalling > protein kinase component (NDR)
Species: Fragaria vesca
Database: MapMan bin assignment (PLAZA 5.0)
Identifier: 27.12.1
Parent bin: Multi-process regulation > RAM (Regulation of Ace2 and Morphogenesis) signalling

Genes assigned to this bin (6):
- FvH4_1g07990
- FvH4_2g21180
- FvH4_2g31460
- FvH4_2g34390
- FvH4_3g11130
- FvH4_4g03790
